Tricarboxylic acid cycle in Pseudomonas abietaniphila

Class: Carbohydrate metabolism. Proteins placed by automatic annotation (unreviewed entries).

Sub-pathway: succinate from succinyl-CoA (ligase route)
Step 1 of 1: succinate--CoA ligase (ADP-forming) (EC 6.2.1.5); succinate--CoA ligase (GDP-forming) (EC 6.2.1.4). Genes: sucD (SAMN05216605_107254, A0A1G8E6V5), sucC (SAMN05216605_107255, A0A1G8E750)
  succinate + ATP + CoA = succinyl-CoA + ADP + phosphate [RHEA:17661]
  GTP + succinate + CoA = succinyl-CoA + GDP + phosphate [RHEA:22120]

Sub-pathway: fumarate from succinate (eukaryal route)
Step 1 of 1: succinate dehydrogenase (EC 1.3.5.1). Genes: SAMN05216605_107262 (A0A1G8E8H8)
  a quinone + succinate = fumarate + a quinol [RHEA:40523]

Sub-pathway: (S)-malate from fumarate
Step 1 of 1: fumarate hydratase (EC 4.2.1.2). Genes: fumC (SAMN05216605_101394, A0A1G7S9V7), fumC (SAMN05216605_10682, A0A1G8BW01)
  (S)-malate = fumarate + H2O [RHEA:12460]

Sub-pathway: oxaloacetate from (S)-malate (quinone route)
Step 1 of 1: malate dehydrogenase (quinone) (EC 1.1.5.4). Genes: mqo (SAMN05216605_10858, A0A1G8F139), mqo (SAMN05216605_11764, A0A1G8NF96)
  (S)-malate + a quinone = a quinol + oxaloacetate [RHEA:46012]

Sub-pathway: isocitrate from oxaloacetate
Step 1 of 2: citrate synthase (unknown stereospecificity) (EC 2.3.3.16); citrate (Si)-synthase (EC 2.3.3.1). Genes: SAMN05216605_107265 (A0A1G8E848)
  oxaloacetate + acetyl-CoA + H2O = citrate + CoA + H(+) [RHEA:16845]
Step 1 of 2: citrate synthase (unknown stereospecificity) (EC 2.3.3.16); citrate (Si)-synthase (EC 2.3.3.1); 2-methylcitrate synthase (EC 2.3.3.5). Genes: SAMN05216605_101441 (A0A1G7SHV3)
  oxaloacetate + acetyl-CoA + H2O = citrate + CoA + H(+) [RHEA:16845]
  propanoyl-CoA + oxaloacetate + H2O = (2S,3S)-2-methylcitrate + CoA + H(+) [RHEA:23780]
Step 2 of 2: aconitate hydratase (EC 4.2.1.3). Genes: SAMN05216605_11127 (A0A1G8IFJ9)
  citrate = D-threo-isocitrate [RHEA:10336]
Step 2 of 2: aconitate hydratase (EC 4.2.1.3); 2-methylisocitrate dehydratase (EC 4.2.1.99). Genes: SAMN05216605_11731 (A0A1G8NBN2)
  citrate = D-threo-isocitrate [RHEA:10336]
  (2S,3R)-3-hydroxybutane-1,2,3-tricarboxylate = 2-methyl-cis-aconitate + H2O [RHEA:17941]

Not placed at a step:
Other members. Genes: SAMN05216605_107263 (A0A1G8E7W0)
